Vitamins and Cofactor Biosynthesis in Crocosphaera watsonii WH 8501
Subsystem of EMBL GEMs Crocosphaera watsonii WH 8501, a genome-scale metabolic model of Crocosphaera watsonii WH 8501. It holds 6 reactions and 4 genes.
The model file names no subsystems; reactions are grouped by the subsystem or pathway that their identifiers have in BiGG, VMH, KEGG or MetaCyc, so a group may be only a fragment of its pathway.

- 2 S-Adenosyl-L-methionine + Coproporphyrinogen III + 2 NADPH + 2 Ferredoxin (oxidized form 4:2) -> 2 CO2 + 2 5'-Deoxyadenosine + 2 H+ + 2 L-Methionine + 2 NADP+ + Protoporphyrinogen IX + 2 Ferredoxin (reduced form 4:2) in the cytosol. Oxygen Independent coproporphyrinogen-III oxidase, encoded by hemW.
- 4-Amino-5-hydroxymethyl-2-methylpyrimidine + CTP -> 4-Amino-2-methyl-5-phosphomethylpyrimidine + CDP + H+ in the cytosol. Hydroxymethylpyrimidine kinase (CTP), encoded by thiD.
- 4-Amino-5-hydroxymethyl-2-methylpyrimidine + UTP -> 4-Amino-2-methyl-5-phosphomethylpyrimidine + H+ + UDP in the cytosol. Hydroxymethylpyrimidine kinase (UTP), encoded by thiD.
- 4-Amino-5-hydroxymethyl-2-methylpyrimidine + GTP -> 4-Amino-2-methyl-5-phosphomethylpyrimidine + GDP + H+ in the cytosol. Hydroxymethylpyrimidine kinase (GTP), encoded by thiD.
- FADH2 + H+ + 5,10-Methylenetetrahydrofolate -> 5-Methyltetrahydrofolate + FAD in the cytosol. 5,10-methylenetetrahydrofolate reductase (FADH2) (EC 1.7.99.5), encoded by WH8501_RS26565.
- D-4'-Phosphopantothenate + CTP + L-Cysteine -> N-((R)-4-Phosphopantothenoyl)-L-cysteine + CDP + H+ + Phosphate in the cytosol. Phosphopantothenate-cysteine ligase (EC 6.3.2.5), encoded by coaBC.